# alpha-Linolenic acid metabolism - Phaenicophaeus curvirostris (chestnut-breasted malkoha)
KEGG pathway pcur00592
Organism: Phaenicophaeus curvirostris (chestnut-breasted malkoha) (Eukaryotes > Animals > Birds > other Neoaves)
The steps and any description are KEGG's general ones. This genome's genes are matched to them by orthology.
Only part of this genome's gene assignments is listed here.
Class: Metabolism > Lipid metabolism

## Reactions
- OPC8-CoA => trans-2-Enoyl-OPC8-CoA. OPC8-CoA + FAD <=> trans-2-Enoyl-OPC8-CoA + FADH2 (R07888, EC 1.3.3.6). Catalysed by acyl-CoA oxidase: ACOX3 (138720290), ACOX1 (138728958).
- 3-Oxo-OPC8-CoA => OPC6-CoA. OPC6-CoA + Acetyl-CoA <=> CoA + 3-Oxo-OPC8-CoA (R07891, EC 2.3.1.16). Catalysed by acetyl-CoA acyltransferase 1: ACAA1 (138722186).
- OPC6-CoA => trans-2-Enoyl-OPC6-CoA. OPC6-CoA + FAD <=> trans-2-Enoyl-OPC6-CoA + FADH2 (R07892, EC 1.3.3.6). Catalysed by acyl-CoA oxidase: ACOX3, ACOX1.
- 3-Oxo-OPC6-CoA => OPC4-CoA. OPC4-CoA + Acetyl-CoA <=> CoA + 3-Oxo-OPC6-CoA (R07895, EC 2.3.1.16). Catalysed by acetyl-CoA acyltransferase 1: ACAA1.
- OPC4-CoA => trans-2-Enoyl-OPC4-CoA. OPC4-CoA + FAD <=> trans-2-Enoyl-OPC4-CoA + FADH2 (R07896, EC 1.3.3.6). Catalysed by acyl-CoA oxidase: ACOX3, ACOX1.
- 3-Oxo-OPC4-CoA => (+)-7-Isojasmonic acid CoA. (+)-7-Isojasmonic acid CoA + Acetyl-CoA <=> CoA + 3-Oxo-OPC4-CoA (R07899, EC 2.3.1.16). Catalysed by acetyl-CoA acyltransferase 1: ACAA1.
- (9Z,12Z,15Z)-Octadecatrienoic acid => Stearidonic acid. (9Z,12Z,15Z)-Octadecatrienoic acid + Reduced acceptor + Oxygen <=> Stearidonic acid + Acceptor + 2 H2O (R07861, EC 1.14.19.-). Catalysed by acyl-CoA 6-desaturase (Delta-6 desaturase): 138720936.
- Phosphatidylcholine => (9Z,12Z,15Z)-Octadecatrienoic acid. Phosphatidylcholine + H2O <=> 1-Acyl-sn-glycero-3-phosphocholine + (9Z,12Z,15Z)-Octadecatrienoic acid (R07859, EC 3.1.1.4). Catalysed by secretory phospholipase A2: PLA2G12A (138719916), PLA2G12B (138724132), 138726136, 138727412, PLA2G1B (138728091), 138730033; phospholipase B1, membrane-associated: PLB1 (138718256); calcium-independent phospholipase A2: PLA2G6 (138720157).
